Glutamine biosynthesis in Piscirickettsia salmonis LF-89 ATCC VR-1361

Genome GCF_000300295.4 (Gammaproteobacteria); 3 of 6 orthologous groups present.

- GlnA, Glutamine synthetase (COG0174; EC 6.3.1.2): PSLF89_RS32945 (WP_016210041.1, 469 aa)
- GltB2, Glutamate synthase domain 2 (COG0069; EC 1.4.1.13): PSLF89_RS20090 (WP_017378390.1, 525 aa)
- GltD, NADPH-dependent glutamate synthase small chain (COG0493; EC 1.4.1.13): PSLF89_RS24855 (WP_269465354.1, 710 aa)
Not found in this genome: GdhA (COG0334), GltB1 (COG0067), GltB3 (COG0070)
